Pathway: Base excision repair - Pseudomonas fulva
KEGG pathway pfv03410
Organism: Pseudomonas fulva (Prokaryotes > Bacteria > other Gammaproteobacteria > Pseudomonas)
Derived from the reference map by orthology, which does not show that the pathway is active here.
Class: Genetic Information Processing > Replication and repair

Base excision repair (BER) is the predominant DNA damage repair pathway for the processing of small base lesions, derived from oxidation and alkylation damages. BER is normally defined as DNA repair initiated by lesion-specific DNA glycosylases and completed by either of the two sub-pathways: short-patch BER where only one nucleotide is replaced and long-patch BER where 2-13 nucleotides are replaced. Each sub-pathway of BER relies on the formation of protein complexes that assemble at the site of the DNA lesion and facilitate repair in a coordinated fashion. This process of complex formation appears to provide an increase in specificity and efficiency to the BER pathway, thereby facilitating the maintenance of genome integrity by preventing the accumulation of highly toxic repair intermediates.

## Genes
- Psefu_3368: endonuclease III [K10773; EC 3.2.2.-, 4.2.99.18]
- Psefu_3256: Uracil-DNA glycosylase [K03648; EC 3.2.2.27]
- Psefu_3925: A/G-specific adenine glycosylase [K03575; EC 3.2.2.31]
- Psefu_0166: Formamidopyrimidine-DNA glycosylase [K10563; EC 3.2.2.23, 4.2.99.18]
- Psefu_2085: Methylated-DNA--(protein)-cysteine S-methyltransferase [K01247; EC 3.2.2.21]
- Psefu_0018: DNA-3-methyladenine glycosylase I [K01246; EC 3.2.2.20]
- Psefu_0310: leucyl-tRNA synthetase [K21929; EC 3.2.2.27]
- Psefu_0188: exodeoxyribonuclease III Xth [K01142; EC 3.1.11.2]
- Psefu_2520: exodeoxyribonuclease III [K01142; EC 3.1.11.2]
- Psefu_4313: DNA polymerase I [K02335; EC 2.7.7.7]
- Psefu_1147: single-stranded-DNA-specific exonuclease RecJ [K07462; EC 3.1.-.-]
- Psefu_0340: DNA ligase (NAD(+)) [K01972; EC 6.5.1.2]
- Psefu_2622: DNA ligase [K01972; EC 6.5.1.2]
